A KEGG organism pathway
Organism: Ovis aries (sheep) (Eukaryotes > Animals > Mammals > Artiodactyla) (part 1 of 2)
The steps and any description are KEGG's general ones. This genome's genes are matched to them by orthology.

Interactions and regulation (reference wiring, genes placed by orthology):
- Angiotensin II activates AGTR1.
- ACE2 has lost its interaction with Angiotensin (1-7).
- Angiotensin (1-7) has lost its interaction with MAS1.
- CYBB activates Superoxide/Hydrogen peroxide.
- Superoxide/Hydrogen peroxide activates NFKB1/RELA.
- NFKB1/RELA induces expression of TNF, IL6, IL1B, IL12A/IL12B, 101118895 [MMP3], MMP1, 101120093 [CCL2] and CXCL8.
- TNF activates TNFRSF1A.
- TNFRSF1A indirectly activates NFKBIA/NFKBIB.
- HBEGF activates EGFR.
- ADAM17 activates TNF, HBEGF and IL6R.
- RNA has lost its interaction with the complex of RPS2 group (RPS2, RPS3, RPS3A, RPS4X, RPS5, RPS6, RPS7, RPS8, RPS9, RPS10, RPS11, RPS12, RPS13, RPS14, RPS15, RPS15A, RPS16, RPS17, RPS18, RPS19, RPS20, RPS21, RPS23, RPS24, RPS25, RPS26, RPS27, RPS27L, RPS27A, RPS29, FAU, RPSA, 101109132 [RP-S2e], 101109646 [RP-S2e], 101121379 [RP-S2e], 101102285 [RP-S3Ae], 101108561 [RP-S3Ae], 101116252 [RP-S3Ae], 106990950 [RP-S3Ae], 114113024 [RP-S3Ae], 101117053 [RP-S4e], 101121718 [RP-S4e], 101122834 [RP-S4e], 101102787 [RP-S4e], 106991797 [RP-S6e], 101105666 [RP-S6e], 101116863 [RP-S6e], 105602663 [RP-S6e], 114116599 [RP-S6e], 114118688 [RP-S6e], 121819715 [RP-S6e], 101106223 [RP-S7e], 101113072 [RP-S10e], 106990434 [RP-S12e], 101112774 [RP-S13e], 101112973 [RP-S13e], 105606498 [RP-S13e], 101120300 [RP-S13e], 105603688 [RP-S14e], 101105635 [RP-S15e], 101109655 [RP-S15e], 101112339 [RP-S15Ae], 101117120 [RP-S15Ae], 101116302 [RP-S15Ae], 100037668 [RP-S15Ae], 114112986 [RP-S15Ae], 101107776 [RP-S15Ae], 101108400 [RP-S15Ae], 101109556 [RP-S15Ae], 101109575 [RP-S15Ae], 101112592 [RP-S15Ae], 105613234 [RP-S15Ae], 105615745 [RP-S15Ae], 114116976 [RP-S15Ae], 114110784 [RP-S17e], 114114478 [RP-S17e], 101107920 [RP-S19e], 105604852 [RP-S20e], 114113983 [RP-S23e], 101107331 [RP-S23e], 101112316 [RP-S24e], 101106881 [RP-S24e], 101109850 [RP-S24e], 114111301 [RP-S24e], 121816498 [RP-S24e], 101110758 [RP-S25e], 114110611 [RP-S25e], 114117259 [RP-S25e], 114118459 [RP-S25e], 114114914 [RP-S25e], 114116453 [RP-S25e], 105607745 [RP-S26e], 105613145 [RP-S26e], 105609307 [RP-S26e], 101116885 [RP-S26e], 114110653 [RP-S26e], 121815980 [RP-S26e], 105613572 [RP-S27e], 101119090 [RP-S27e], 101120721 [RP-S27e], 101110035 [RP-S27e], 101112481 [RP-S27e], 105603504 [RP-S27e], 105605666 [RP-S27e], 114114908 [RP-S27e], 443297 [RP-S27Ae], 105614945 [RP-S27Ae], 101112274 [RP-S27Ae], 101122127 [RP-S27Ae], 114109129 [RP-S28e], 114110985 [RP-S28e], 114114794 [RP-S29e], 114117795 [RP-S29e], 114118103 [RP-S29e], 114109006 [RP-S29e], 114115340 [RP-S29e], 114116467 [RP-S29e], 101104797 [RP-S30e], 114114864 [RP-S30e], 101102096 [RP-SAe], 114110433 [RP-SAe]) + RPL3L group (RPL3L, RPL3, RPL4, RPL5, RPL6, RPL7, RPL7A, RPL8, RPL9, RPL10, RPL10L, RPL10A, RPL11, RPL12, RPL13, RPL13A, RPL14, RPL15, C23H18orf32, RPL18, RPL18A, RPL19, RPL21, RPL22, RPL22L1, RPL23, RPL23A, RPL24, RSL24D1, RPL26L1, RPL27, RPL27A, RPL28, RPL29, RPL30, RPL31, RPL32, RPL34, RPL35, RPL35A, RPL36, RPL37, RPL37A, RPL38, RPL39, UBA52, RPL36A, RPL36AL, RPLP0, RPLP1, RPLP2, 105606693 [RP-L4e], 114114491 [RP-L4e], 101104787 [RP-L5e], 101118481 [RP-L5e], 101103964 [RP-L5e], 101113750 [RP-L5e], 101116922 [RP-L5e], 106991582 [RP-L5e], 114109112 [RP-L5e], 101102541 [RP-L6e], 101109212 [RP-L6e], 114116368 [RP-L6e], 101102687 [RP-L6e], 101106344 [RP-L6e], 101107072 [RP-L6e], 106991885 [RP-L6e], 114118401 [RP-L6e], 101106362 [RP-L7e], 101110112 [RP-L7e], 101112892 [RP-L7e], 101117979 [RP-L7e], 105609749 [RP-L7e], 105610637 [RP-L7e], 121819493 [RP-L7e], 101110647 [RP-L7e], 101112474 [RP-L7Ae], 101116334 [RP-L7Ae], 101105336 [RP-L9e], 101120489 [RP-L9e], 101107098 [RP-L9e], 114116830 [RP-L9e], 101110567 [RP-L9e], 101118374 [RP-L9e], 114117927 [RP-L9e], 121817852 [RP-L9e], 105601845 [RP-L10e], 106991444 [RP-L10e], 101110719 [RP-L10e], 101114528 [RP-L10e], 101118727 [RP-L10e], 114108601 [RP-L10e], 121817095 [RP-L10e], 101106166 [RP-L10Ae], 101117539 [RP-L10Ae], 101120019 [RP-L10Ae], 101120737 [RP-L10Ae], 105605079 [RP-L10Ae], 114114996 [RP-L10Ae], 101107597 [RP-L10Ae], 105608827 [RP-L12e], 105611038 [RP-L12e], 101113344 [RP-L13e], 105607128 [RP-L13e], 101109545 [RP-L13Ae], 121816084 [RP-L14e], 101109701 [RP-L15e], 101114033 [RP-L17e], 106991069 [RP-L17e], 106990881 [RP-L17e], 101109676 [RP-L17e], 106991327 [RP-L17e], 101110649 [RP-L17e], 105610137 [RP-L17e], 105610402 [RP-L17e], 105606943 [RP-L17e], 114108766 [RP-L17e], 101104815 [RP-L17e], 101114013 [RP-L17e], 101118825 [RP-L17e], 101120269 [RP-L17e], 101123128 [RP-L17e], 106991051 [RP-L17e], 114110661 [RP-L17e], 114110970 [RP-L17e], 114115421 [RP-L17e], 114116720 [RP-L17e], 121818306 [RP-L17e], 101112058 [RP-L17e], 114108769 [RP-L19e], 105616394 [RP-L21e], 101119878 [RP-L21e], 101116638 [RP-L21e], 101103401 [RP-L21e], 101102357 [RP-L21e], 101117395 [RP-L21e], 114115304 [RP-L21e], 106991020 [RP-L21e], 106991603 [RP-L22e], 106991728 [RP-L22e], 114117294 [RP-L22e], 101121710 [RP-L22e], 114117016 [RP-L22e], 101103150 [RP-L23e], 114112955 [RP-L23e], 105614819 [RP-L23e], 106991767 [RP-L23Ae], 101123112 [RP-L23Ae], 101114092 [RP-L23Ae], 101114879 [RP-L23Ae], 101115106 [RP-L23Ae], 101122224 [RP-L23Ae], 121817232 [RP-L23Ae], 121818183 [RP-L23Ae], 101104237 [RP-L26e], 101102690 [RP-L27e], 121820186 [RP-L27e], 101106855 [RP-L30e], 101103352 [RP-L30e], 101110546 [RP-L30e], 114112992 [RP-L30e], 114112563 [RP-L30e], 114111689 [RP-L31e], 114115362 [RP-L31e], 101103412 [RP-L34e], 101113502 [RP-L34e], 114108994 [RP-L34e], 114114915 [RP-L35e], 100037664 [RP-L35Ae], 101102537 [RP-L35Ae], 101107369 [RP-L35Ae], 101112471 [RP-L35Ae], 101112702 [RP-L35Ae], 101114892 [RP-L35Ae], 101115593 [RP-L35Ae], 101103002 [RP-L35Ae], 101103232 [RP-L36e], 105605472 [RP-L36e], 114115299 [RP-L37e], 114115333 [RP-L37e], 101123533 [RP-L37Ae], 101121371 [RP-L37Ae], 114117284 [RP-L37Ae], 114109518 [RP-L37Ae], 105606567 [RP-L39e], 106990819 [RP-L39e], 114113931 [RP-L39e], 101110438 [RP-L40e], 105609873 [RP-L44e], 101117063 [RP-L44e], 101122812 [RP-L44e], 114112903 [RP-L44e], 114117842 [RP-LP1], 101102122 [RP-LP1], 106991226 [RP-LP1], 114111014 [RP-LP1], 101122828 [RP-LP2]).
- IL6 activates IL6R.
- IL6R activates IL6ST.
- IL6ST activates JAK1.
- JAK1 activates STAT3.
- STAT3 activates NFKB1/RELA.
- IL6 activates the complex of IL6R + IL6ST.
- The complex of IL6R + IL6ST activates JAK1.
- 101113211 [IGH] binds 101106730 [FCGR2A].
- 101106730 [FCGR2A] activates SYK.
- 101106730 [FCGR2A] indirectly activates MAPK1 group (MAPK1, MAPK3, MAPK13, MAPK14, MAPK11, MAPK12).
- SYK activates PIK3CB group (PIK3CB, PIK3CA, PIK3CD, PIK3R3, PIK3R2, PIK3R1) and PLCG1/PLCG2.
- PLCG1/PLCG2 activates Diacylglycerol.
- Diacylglycerol activates PRKCA/PRKCB/PRKCG.
- TLR2/TLR4 activates MYD88.
- MYD88 activates IRAK1/IRAK4.
- IRAK1/IRAK4 activates TRAF6.
- TRAF6 activates the complex of MAP3K7/114118284 [MAP3K7] + TAB2.
- TLR7/TLR8 activates IRAK1/IRAK4.
- TLR3 activates TRAF3.
- TRAF3 activates the complex of IKBKE + TBK1.
- The complex of IKBKE + TBK1 activates IRF3 by phosphorylation.
- IRF3 induces expression of IFN1 group (IFN1, 101111435 [IFNA], 105601948 [IFNA], 101102963 [IFNA], 101105135 [IFNA], 101103872 [IFNA], 114113084 [IFNA], 114113089 [IFNA], 114113090 [IFNA], 114112827 [IFNA], 101105632 [IFNA], 121818512 [IFNA]) and 101103702 [IFNB] group (101103702 [IFNB], 101103376 [IFNB], 101103623 [IFNB], 114113004 [IFNB], 114113016 [IFNB], 114113206 [IFNB], 114112819 [IFNB], 114112835 [IFNB], 114112840 [IFNB], 114112883 [IFNB], 114112830 [IFNB], 121818657 [IFNB]).
- MAP3K7/114118284 [MAP3K7] indirectly activates MAPK8/MAPK9/MAPK10.
- MAP3K7/114118284 [MAP3K7] activates CHUK/IKBKB/IKBKG by phosphorylation.
- MAPK8/MAPK9/MAPK10 activates JUN/FOS by phosphorylation.
- CHUK/IKBKB/IKBKG phosphorylates NFKBIB/NFKBIA.
- NFKB1/RELA induces expression of NLRP3.
- ISG15 binds IFIH1.
- IFIH1 activates MAVS.
- MAVS activates TRAF3.
- RIGI activates MAVS.
- CASP1 activates IL1B.
- ISG15 binds IRF3.
- CGAS activates Cyclic GMP-AMP.
- Cyclic GMP-AMP activates STING1.
- STING1 binds TBK1.
- TBK1 activates IRF3.
- IFNAR1/IFNAR2 binds JAK1/TYK2.
- JAK1/TYK2 activates STAT1 and STAT2 by phosphorylation.
- STAT2 binds IRF9.
- IRF9 induces expression of 105602911 [OAS]/101109915 [OAS]/101112122 [OAS], MX1/MX2 and EIF2AK2.
- STAT1 binds IRF9.
- 101113211 [IGH] binds C1QA group (C1QA, C1QB, C1QC, C1R, C1S).
- C1QA group activates C2 and 101112891 [C4]/101123672 [C4]/101123419 [C4].
- CFB activates C3/114114921 [C3].
- C3/114114921 [C3] activates C3AR1.
- C5 activates C5 group (C5, C6, C7, C8A, C8B, C8G, C9) and C5AR1.
- C5AR1 indirectly activates SELP and VWF.
- C6 group (C6, C7, C8A, C8B, C8G, C9) activates C5 group.
- MBLA/MBL2 activates MASP1.
- MASP1 activates MASP1 and F2.
- MASP1 activates CFD.
- CFD activates C3/114114921 [C3].
- F2 activates F13A1/F13B.

Genes:
- TMPRSS2 (101120216): transmembrane protease serine 2 isoform X2 [K09633; EC 3.4.21.122]
- ACE2 (101103622): angiotensin-converting enzyme 2 isoform X2 [K09708; EC 3.4.17.23]
- NRP1 (101123225): neuropilin-1 isoform X1 [K06724]
- ACE (554335): angiotensin-converting enzyme isoform X1 [K01283; EC 3.4.15.1]
- 105613829: angiotensin-converting enzyme-like protein Ace3 isoform X1 [K01283; EC 3.4.15.1]
- MAS1 (101112233): proto-oncogene Mas [K04303]
- AGTR1 (443107): type-1 angiotensin II receptor [K04166]
- CYBB (100036757): cytochrome b-245 heavy chain [K21421; EC 1.-.-.-]
- NFKB1 (101108228): nuclear factor NF-kappa-B p105 subunit isoform X2 [K02580]
- RELA (101102191): transcription factor p65 [K04735]
- TNF (443540): tumor necrosis factor [K03156]
- IL6 (443406): interleukin-6 precursor [K05405]
- IL1B (443539): interleukin-1 beta precursor [K04519]
- IL12A (443064): interleukin-12 subunit alpha precursor [K05406]
- IL12B (443472): interleukin-12 subunit beta precursor [K05425]
- 101118895: stromelysin-1 [K01394; EC 3.4.24.17]
- MMP1 (101120355): interstitial collagenase [K01388; EC 3.4.24.7]
- 101120093: C-C motif chemokine 2 [K14624]
- CXCL8 (443418): interleukin-8 precursor [K10030]
- ADAM17 (101116815): disintegrin and metalloproteinase domain-containing protein 17 isoform X1 [K06059; EC 3.4.24.86]
- TNFRSF1A (100135698): tumor necrosis factor receptor superfamily member 1A precursor [K03158]
- NFKBIA (780520): NF-kappa-B inhibitor alpha [K04734]
- NFKBIB (101113618): NF-kappa-B inhibitor beta [K02581]
- HBEGF (101118185): proheparin-binding EGF-like growth factor [K08523]
- EGFR (780479): epidermal growth factor receptor isoform X1 [K04361; EC 2.7.10.1]
- IL6R (101103369): interleukin-6 receptor subunit alpha isoform X1 [K05055]
- IL6ST (101113174): interleukin-6 receptor subunit beta [K05060]
- JAK1 (101110716): tyrosine-protein kinase JAK1 [K11217; EC 2.7.10.2]
- TYK2 (101117248): non-receptor tyrosine-protein kinase TYK2 [K11219; EC 2.7.10.2]
- STAT3 (100294659): signal transducer and activator of transcription 3 isoform X10 [K04692]
- IL2 (443401): interleukin-2 precursor [K05429]
- CSF3 (443523): granulocyte colony-stimulating factor isoform X1 [K05423]
- CSF2 (443400): granulocyte-macrophage colony-stimulating factor precursor [K05427]
- CXCL10 (442997): C-X-C motif chemokine 10 precursor [K12671]
- 101109132: LOW QUALITY PROTEIN: small ribosomal subunit protein uS5 [K02981]
- RPS2 (780524): small ribosomal subunit protein uS5 isoform X1 [K02981]
- 101109646: small ribosomal subunit protein uS5-like [K02981]
- 101121379: small ribosomal subunit protein uS5-like [K02981]
- RPS3 (101108684): small ribosomal subunit protein uS3 [K02985]
- RPS3A (101106110): small ribosomal subunit protein eS1 [K02984]
- 101102285: small ribosomal subunit protein eS1-like [K02984]
- 101108561: small ribosomal subunit protein eS1-like [K02984]
- 101116252: small ribosomal subunit protein eS1-like [K02984]
- 106990950: small ribosomal subunit protein eS1-like [K02984]
- 114113024: small ribosomal subunit protein eS1-like [K02984]
- 101117053: small ribosomal subunit protein eS4, X isoform-like [K02987]
- RPS4X (101109246): small ribosomal subunit protein eS4, X isoform [K02987]
- 101121718: small ribosomal subunit protein eS4, X isoform [K02987]
- 101122834: small ribosomal subunit protein eS4, X isoform-like [K02987]
- 101102787: small ribosomal subunit protein eS4, X isoform-like [K02987]
- RPS5 (101111994): small ribosomal subunit protein uS7 [K02989]
- RPS6 (100037665): small ribosomal subunit protein eS6 [K02991]
- 106991797: small subunit ribosomal protein S6e [K02991]
- 101105666: small subunit ribosomal protein S6e [K02991]
- 101116863: small subunit ribosomal protein S6e [K02991]
- 105602663: small subunit ribosomal protein S6e [K02991]
- 114116599: small subunit ribosomal protein S6e [K02991]
- 114118688: small subunit ribosomal protein S6e [K02991]
- 121819715: small subunit ribosomal protein S6e [K02991]
- RPS7 (101114496): small ribosomal subunit protein eS7 [K02993]
- 101106223: small ribosomal subunit protein eS7-like [K02993]
- RPS8 (101117800): small ribosomal subunit protein eS8 [K02995]
- RPS9 (101102330): small ribosomal subunit protein uS4 [K02997]
- RPS10 (101115487): small ribosomal subunit protein eS10 isoform X2 [K02947]
- 101113072: small ribosomal subunit protein eS10-like [K02947]
- RPS11 (100037666): small ribosomal subunit protein uS17 [K02949]
- RPS12 (100037667): small ribosomal subunit protein eS12 [K02951]
- 106990434: small ribosomal subunit protein eS12 [K02951]
- RPS13 (101115399): small ribosomal subunit protein uS15 [K02953]
- 101112774: small ribosomal subunit protein uS15-like [K02953]
- 101112973: small ribosomal subunit protein uS15-like [K02953]
- 105606498: small ribosomal subunit protein uS15-like [K02953]
- 101120300: LOW QUALITY PROTEIN: small ribosomal subunit protein uS15-like [K02953]
- RPS14 (101102145): small ribosomal subunit protein uS11 isoform X1 [K02955]
- 105603688: small ribosomal subunit protein uS11-like [K02955]
- RPS15 (541599): small ribosomal subunit protein uS19 [K02958]
- 101105635: uncharacterized protein LOC101105635 [K02958]
- 101109655: small ribosomal subunit protein uS19-like [K02958]
- 101112339: small ribosomal subunit protein uS8 [K02957]
- 101117120: LOW QUALITY PROTEIN: small ribosomal subunit protein uS8 [K02957]
- RPS15A (101115173): small ribosomal subunit protein uS8 [K02957]
- 101116302: small ribosomal subunit protein uS8 [K02957]
- 100037668: small ribosomal subunit protein uS8 [K02957]
- 114112986: small ribosomal subunit protein uS8 [K02957]
- 101107776: small ribosomal subunit protein uS8-like [K02957]
- 101108400: small ribosomal subunit protein uS8-like [K02957]
- 101109556: small ribosomal subunit protein uS8-like [K02957]
- 101109575: small ribosomal subunit protein uS8-like [K02957]
- 101112592: small ribosomal subunit protein uS8-like [K02957]
- 105613234: small ribosomal subunit protein uS8-like [K02957]
- 105615745: small ribosomal subunit protein uS8-like [K02957]
- 114116976: small ribosomal subunit protein uS8-like [K02957]
- RPS16 (101116931): small ribosomal subunit protein uS9 [K02960]
- RPS17 (101109830): small ribosomal subunit protein eS17 [K02962]
- 114110784: small ribosomal subunit protein eS17-like [K02962]
- 114114478: small ribosomal subunit protein eS17-like [K02962]
- RPS18 (100036761): small ribosomal subunit protein uS13 [K02964]
- RPS19 (101106101): small ribosomal subunit protein eS19 isoform X1 [K02966]
- 101107920: small ribosomal subunit protein eS19-like [K02966]
- RPS20 (100135683): small ribosomal subunit protein uS10 [K02969]
- 105604852: small ribosomal subunit protein uS10-like [K02969]
- RPS21 (101112152): small ribosomal subunit protein eS21 [K02971]
- RPS23 (101123208): small ribosomal subunit protein uS12 [K02973]
- 114113983: LOW QUALITY PROTEIN: small ribosomal subunit protein uS12 [K02973]
- 101107331: small ribosomal subunit protein uS12-like [K02973]
- RPS24 (101104961): small ribosomal subunit protein eS24 isoform X2 [K02974]
- 101112316: small ribosomal subunit protein eS24-like [K02974]
- 101106881: small ribosomal subunit protein eS24-like [K02974]
- 101109850: small ribosomal subunit protein eS24-like [K02974]
- 114111301: small ribosomal subunit protein eS24-like [K02974]
- 121816498: small ribosomal subunit protein eS24-like [K02974]
- RPS25 (443521): 40S ribosomal protein S25 [K02975]
- 101110758: small ribosomal subunit protein eS25 [K02975]
- 114110611: small ribosomal subunit protein eS25 [K02975]
- 114117259: small ribosomal subunit protein eS25 [K02975]
- 114118459: small ribosomal subunit protein eS25 [K02975]
- 114114914: small ribosomal subunit protein eS25-like [K02975]
- 114116453: small ribosomal subunit protein eS25-like [K02975]
- RPS26 (443468): 40S ribosomal protein S26 [K02976]
- 105607745: small ribosomal subunit protein eS26-like [K02976]
- 105613145: small ribosomal subunit protein eS26-like [K02976]
- 105609307: small ribosomal subunit protein eS26-like [K02976]
- 101116885: small ribosomal subunit protein eS26-like [K02976]
- 114110653: small ribosomal subunit protein eS26-like [K02976]
- 121815980: small ribosomal subunit protein eS26 [K02976]
- 105613572: small ribosomal subunit protein eS27-like [K02978]
- 101119090: small ribosomal subunit protein eS27-like [K02978]
- RPS27 (101108004): small ribosomal subunit protein eS27 isoform X2 [K02978]
- 101120721: small ribosomal subunit protein eS27-like [K02978]
- 101110035: small ribosomal subunit protein eS27-like [K02978]
- RPS27L (101112227): ribosomal protein eS27-like [K02978]
- 101112481: small ribosomal subunit protein eS27-like [K02978]
- 105603504: small ribosomal subunit protein eS27-like [K02978]
- 105605666: small ribosomal subunit protein eS27-like [K02978]
- 114114908: small ribosomal subunit protein eS27 [K02978]
- 443297: ubiquitin-ribosomal protein eS31 fusion protein [K02977]
- RPS27A (100135694): ubiquitin-ribosomal protein eS31 fusion protein [K02977]
- 105614945: ubiquitin-like [K02977]
- 101112274: ubiquitin-ribosomal protein eS31 fusion protein-like [K02977]
- 101122127: ubiquitin-ribosomal protein eS31 fusion protein-like [K02977]
- 114109129: small ribosomal subunit protein eS28-like [K02979]
- 114110985: small ribosomal subunit protein eS28-like [K02979]
- RPS29 (101121859): small ribosomal subunit protein uS14 isoform X2 [K02980]
- 114114794: small ribosomal subunit protein uS14-like [K02980]
- 114117795: small ribosomal subunit protein uS14-like [K02980]
- 114118103: small ribosomal subunit protein uS14 [K02980]
- 114109006: small ribosomal subunit protein uS14-like [K02980]
- 114115340: small ribosomal subunit protein uS14-like [K02980]
- 114116467: small ribosomal subunit protein uS14-like [K02980]
- FAU (101106472): ubiquitin-like FUBI-ribosomal protein eS30 fusion protein isoform X2 [K02983]
- 101104797: ubiquitin-like protein FUBI [K02983]
- 114114864: ubiquitin-like protein FUBI [K02983]
- RPSA (100125628): small ribosomal subunit protein uS2 [K02998]
- 101102096: LOW QUALITY PROTEIN: small ribosomal subunit protein uS2 [K02998]
- 114110433: small ribosomal subunit protein uS2-like [K02998]
- RPL3L (101112108): ribosomal protein uL3-like isoform X2 [K02925]
- RPL3 (101106836): large ribosomal subunit protein uL3 [K02925]
- 105606693: LOW QUALITY PROTEIN: large ribosomal subunit protein uL4 [K02930]
- RPL4 (780462): large ribosomal subunit protein uL4 [K02930]
- 114114491: large ribosomal subunit protein uL4-like [K02930]
- RPL5 (101104192): large ribosomal subunit protein uL18 [K02932]
- 101104787: large ribosomal subunit protein uL18 [K02932]
- 101118481: large ribosomal subunit protein uL18 [K02932]
- 101103964: large ribosomal subunit protein uL18-like [K02932]
- 101113750: large ribosomal subunit protein uL18-like [K02932]
- 101116922: large ribosomal subunit protein uL18-like [K02932]
- 106991582: large ribosomal subunit protein uL18-like [K02932]
- 114109112: large ribosomal subunit protein uL18-like [K02932]
- 101102541: large ribosomal subunit protein eL6 [K02934]
- RPL6 (100135440): large ribosomal subunit protein eL6 [K02934]
- 101109212: large ribosomal subunit protein eL6 [K02934]
- 114116368: large ribosomal subunit protein eL6 [K02934]
- 101102687: large ribosomal subunit protein eL6-like [K02934]
- 101106344: large ribosomal subunit protein eL6-like [K02934]
- 101107072: large ribosomal subunit protein eL6-like [K02934]
- 106991885: large ribosomal subunit protein eL6-like [K02934]
- 114118401: large ribosomal subunit protein eL6-like [K02934]
- RPL7 (101106854): large ribosomal subunit protein uL30 [K02937]

Name of this pathway: Coronavirus disease - COVID-19 - Ovis aries (sheep)
KEGG pathway oas05171
Class: Human Diseases > Infectious disease: viral

Coronavirus disease of 2019 (COVID-19) is a highly contagious respiratory infection that is caused by the severe acute respiratory syndrome coronavirus 2 (SARS-CoV-2). SARS-CoV-2 infects alveolar epithelial cells [mainly alveolar epithelial type 2 (AEC2) cells] through the angiotensin-converting enzyme 2 (ACE2) receptor. Upon the occupancy of ACE2 by SARS-CoV-2, the increased serum level of free Angiotensin II (Ang II) due to a reduction of ACE2-mediated degradation promotes activation of the NF-kappa B pathway via Ang II type 1 receptor (AT1R), followed by  interleukin-6 (IL-6) production. SARS-CoV-2 also activates the innate immune system; macrophage stimulation triggers the overproduction of pro-inflammatory cytokines, including IL-6, and the "cytokine storm", which results in systemic inflammatory response syndrome and multiple organ failure. The combined effects of complement activation, dysregulated neutrophilia, endothelial injury, and hypercoagulability appear to be intertwined to drive the severe features of COVID-19.
